A KEGG organism pathway
Organism: Streptomyces mobaraensis (Prokaryotes > Bacteria > Actinomycetota > Streptomyces)
The steps and any description are KEGG's general ones. This genome's genes are matched to them by orthology.
Only part of this genome's gene assignments is listed here.

Genes
- J7W19_31485: hypothetical protein [K01481; EC 3.5.3.15]
- hutH (J7W19_20380): histidine ammonia-lyase [K01745; EC 4.3.1.3]
- J7W19_28585: aromatic amino acid lyase [K01745; EC 4.3.1.3]

This pathway is Cornified envelope formation - Streptomyces mobaraensis.
KEGG pathway smob04382
Class: Organismal Systems > Development and regeneration
